Pentose phosphate pathway in Candidatus Giovannonibacteria bacterium

Genome GCA_016432405.1 (Other_Bacteria); 3 of 8 orthologous groups present.

- Rpe, Ribulose-5-phosphate 3-epimerase (COG0036; EC 5.1.3.1): HYW15_02895 (QQG42431.1, 216 aa)
- RpiB, Ribose 5-phosphate isomerase B (COG0698; EC 5.3.1.6): HYW15_02900 (QQG42432.1, 146 aa)
- TalB, Transaldolase (COG0176; EC 2.2.1.2): HYW15_01530 (QQG42870.1, 244 aa)
Not found in this genome: Zwf (COG0364), Pgl (COG0363), Gnd (COG0362), RpiA (COG0120), TktA (COG0021)
